Arginine and proline metabolism in Anaerococcus provencensis 9402080
Subsystem of EMBL GEMs Anaerococcus provencensis 9402080, a genome-scale metabolic model of Anaerococcus provencensis 9402080. It holds 15 reactions and 10 genes.
The model file names no subsystems; reactions are grouped by the subsystem or pathway that their identifiers have in BiGG, VMH, KEGG or MetaCyc, so a group may be only a fragment of its pathway.

1. 5-methylthioribose kinase (MTRK), EC 2.7.1.100
   5-Methylthio-D-ribose + ATP => ADP + H+ + 5-Methylthio-5-deoxy-D-ribose 1-phosphate  (cytosol)

2. 5-methylthioribose-1-phosphate isomerase (MTRI), EC 5.3.1.23
   5-Methylthio-5-deoxy-D-ribose 1-phosphate <=> 5-Methylthio-5-deoxy-D-ribulose 1-phosphate  (cytosol)
   Genes: WP_044566710.1

3. 5-Methylthio-5-deoxy-D-ribulose 1-phosphate dehydratase (MDRPD), EC 4.2.1.109
   5-Methylthio-5-deoxy-D-ribulose 1-phosphate => H2O + 2,3-diketo-5-methylthio-1-phosphopentane  (cytosol)

4. 2,3-diketo-5-methylthio-1-phosphopentane degradation reaction (DKMPPD)
   H2O + O2 + 2,3-diketo-5-methylthio-1-phosphopentane => Formate + 2 H+ + Phosphate + 2-keto-4-methylthiobutyrate  (cytosol)

5. 2-keto-4-methylthiobutyrate transamination (UNK3), EC 2.6.1.5, 2.6.1.57
   L-Glutamate + 2-keto-4-methylthiobutyrate => 2-Oxoglutarate + L-Methionine  (cytosol)
   Genes: WP_044567083.1

6. 4-aminobutyrate transaminase (ABTA), EC 2.6.1.19
   4-Aminobutanoate + 2-Oxoglutarate => L-Glutamate + Succinic semialdehyde  (cytosol)

7. Succinate-semialdehyde dehydrogenase (NAD) (SSALx), EC 1.2.1.24
   H2O + NAD+ + Succinic semialdehyde => 2 H+ + NADH + Succinate  (cytosol)
   Genes: WP_044565057.1

8. Succinate-semialdehyde dehydrogenase (NADP) (SSALy), EC 1.2.1.79
   H2O + NADP+ + Succinic semialdehyde => 2 H+ + NADPH + Succinate  (cytosol)
   Genes: WP_044567013.1

9. Putrescine Transaminase (PTRCTA), EC 2.6.1.82
   2-Oxoglutarate + Putrescine => 4-Aminobutanal + L-Glutamate  (cytosol)

10. Aminobutyraldehyde dehydrogenase (ABUTD), EC 1.2.1.3
   4-Aminobutanal + H2O + NAD+ => 4-Aminobutanoate + 2 H+ + NADH  (cytosol)
   Genes: WP_044567481.1

11. Ornithine carbamoyltransferase (OCBT), EC 2.1.3.3
   Carbamoyl phosphate + Ornithine <=> L-Citrulline + H+ + Phosphate  (cytosol)
   Genes: WP_044565927.1 or WP_044566071.1

12. Argininosuccinate synthase (ARGSS), EC 6.3.4.5
   L-Aspartate + ATP + L-Citrulline => AMP + N(omega)-(L-Arginino)succinate + H+ + Diphosphate  (cytosol)
   Genes: WP_044567463.1

13. Argininosuccinate lyase (ARGSL), EC 4.3.2.1
   N(omega)-(L-Arginino)succinate <=> L-Arginine + Fumarate  (cytosol)
   Genes: WP_044567465.1

14. Arginine decarboxylase (ARGDC), EC 4.1.1.19
   L-Arginine + H+ => Agmatine + CO2  (cytosol)
   Genes: WP_044566137.1

15. Ornithine Decarboxylase (ORNDC), EC 4.1.1.17
   H+ + Ornithine => CO2 + Putrescine  (cytosol)
   Genes: WP_044566137.1